Glycogen biosynthesis in Sphaerisporangium album

Class: Glycan biosynthesis. Proteins placed by automatic annotation (unreviewed entries).

Member: glucose-1-phosphate adenylyltransferase (EC 2.7.7.27). Genes: glgC (DQ384_33470, A0A367F0W7)
  alpha-D-glucose 1-phosphate + ATP + H(+) = ADP-alpha-D-glucose + diphosphate [RHEA:12120]
Member: maltokinase (EC 2.7.1.175). Genes: DQ384_07315 (A0A367FRI5)
  D-maltose + ATP = alpha-maltose 1-phosphate + ADP + H(+) [RHEA:31915]
Other members. Genes: glgB (DQ384_07325, A0A367FR26)
